Subunit: HSPH1
Organism: Homo sapiens

Predicted complexes listed under this subunit:
- HSPA1A, HSPH1 [hu.MAP]
- TUSC2, HSPH1 [hu.MAP3]
- TUSC2, HSPA1A, HSPH1 [hu.MAP]
- USP9Y, TUSC2, NAE1, HSPH1 [hu.MAP]
- TUSC2, NAE1, UBA3, HSPH1 [hu.MAP2]
- TUSC2, HSPA1A, NAE1, HSPH1 [hu.MAP]